Regulon: Phvul.007G212900 targets
Species: Phaseolus vulgaris
Database: PlantRegMap
Method: promoter motif matches that lie in conserved elements or pass the FunTFBS conservation filter

Targets with a functional binding site (FunTFBS) (4):
Phvul.003G264600, Phvul.010G155100, Phvul.001G202700, Phvul.003G010600

Targets with a motif in a conserved element (31):
Phvul.001G103700, Phvul.001G212000, Phvul.001G228500, Phvul.002G076900, Phvul.002G237300, Phvul.002G242000, Phvul.003G195000, Phvul.003G240900, Phvul.003G284500, Phvul.004G108100, Phvul.004G121700, Phvul.005G036900, Phvul.005G139300, Phvul.005G146000, Phvul.006G042900, Phvul.006G124600, Phvul.007G092000, Phvul.007G101400, Phvul.007G127400, Phvul.007G167500, Phvul.007G230300, Phvul.008G191000, Phvul.008G255700, Phvul.009G091100, Phvul.009G208000,
Phvul.010G013300, Phvul.010G021300, Phvul.011G035100, Phvul.011G066900, Phvul.011G120600, Phvul.011G123800
